# Monobactam biosynthesis - Agrilactobacillus fermenti
KEGG pathway afk00261
Organism: Agrilactobacillus fermenti (Prokaryotes > Bacteria > Bacilli > Agrilactobacillus)
The steps and any description are KEGG's general ones. This genome's genes are matched to them by orthology.
Only part of this genome's gene assignments is listed here.
Class: Metabolism > Biosynthesis of other secondary metabolites

[Reactions]
* L-Aspartate => 4-Phospho-L-aspartate. ATP + L-Aspartate <=> ADP + 4-Phospho-L-aspartate (R00480, EC 2.7.2.4). Catalysed by aspartate kinase: ACNAN0_07720.
* Pyruvate + L-Aspartate 4-semialdehyde => (2S,4S)-4-Hydroxy-2,3,4,5-tetrahydrodipicolinate. L-Aspartate 4-semialdehyde + Pyruvate <=> (2S,4S)-4-Hydroxy-2,3,4,5-tetrahydrodipicolinate + H2O (R10147, EC 4.3.3.7). Catalysed by 4-hydroxy-tetrahydrodipicolinate synthase: dapA (ACNAN0_07380).
* (2S,4S)-4-Hydroxy-2,3,4,5-tetrahydrodipicolinate => 2,3,4,5-Tetrahydrodipicolinate. 2,3,4,5-Tetrahydrodipicolinate + NAD+ + H2O <=> (2S,4S)-4-Hydroxy-2,3,4,5-tetrahydrodipicolinate + NADH + H+ (R04198, EC 1.17.1.8). Catalysed by 4-hydroxy-tetrahydrodipicolinate reductase: dapB (ACNAN0_07120).
* (2S,4S)-4-Hydroxy-2,3,4,5-tetrahydrodipicolinate => 2,3,4,5-Tetrahydrodipicolinate. 2,3,4,5-Tetrahydrodipicolinate + NADP+ + H2O <=> (2S,4S)-4-Hydroxy-2,3,4,5-tetrahydrodipicolinate + NADPH + H+ (R04199, EC 1.17.1.8). Catalysed by 4-hydroxy-tetrahydrodipicolinate reductase: dapB.

[Other genes on the map]
* ACNAN0_07385: aspartate-semialdehyde dehydrogenase [K00133; EC 1.2.1.11]
